LOC103332956 targets
Prunus mume, PlantRegMap

Method: promoter motif matches that lie in conserved elements or pass the FunTFBS conservation filter

Targets with a functional binding site (FunTFBS) (12):
LOC103335738, LOC103326426, LOC103318954, LOC103320044, LOC103341548, LOC103337105, LOC103341384, LOC103344426, LOC103328042, LOC103322747, LOC103336117, LOC103329799

Targets with a motif in a conserved element (43):
LOC103343550, LOC103341442, LOC103336415, LOC103340393, LOC103331829, LOC103332981, LOC103323222, LOC103327998, LOC103325443, LOC103324725, LOC107880983, LOC103334989, LOC103324196, LOC103322486, LOC103322297, LOC103340352, LOC103339799, LOC103323218, LOC103322404, LOC103344674, LOC103341075, LOC103338634, LOC103334403, LOC103324592, LOC103323440,
LOC103322935, LOC103331584, LOC103322366, LOC103337776, LOC103342234, LOC103325710, LOC103340190, LOC103329539, LOC103338923, LOC103337931, LOC103320023, LOC103342950, LOC103340501, LOC103332967, LOC103337492, LOC103337732, LOC103336233, LOC103328960
